EMBL GEMs Bartonella bacilliformis KC583 KC583 ATCC 35685: Transport, Outer Membrane
Organism: Bartonella bacilliformis KC583 KC583 ATCC 35685
5 reactions and 1 gene.
The model file names no subsystems; reactions are grouped by the subsystem or pathway that their identifiers have in BiGG, VMH, KEGG or MetaCyc, so a group may be only a fragment of its pathway.

1. 3OXOADPt LPAREN ex RPAREN
   3-Oxoadipate [extracellular space] <=> 3-Oxoadipate [periplasm]

2. Fe-enterobactin transport via ton system (extracellular)
   Fe-enterobactin [extracellular space] + H+ [periplasm] => H+ [cytosol] + Fe-enterobactin [periplasm]

3. KDO(2)-lipid IV A transport via vector (periplasm to extracellular)
   KDO(2)-lipid IV(A) [periplasm] => KDO(2)-lipid IV(A) [extracellular space]

4. Oxalate:Formate antiporter (extracellular to periplasm)
   Oxalate [extracellular space] <=> Oxalate [periplasm]
   Genes: pal [WP_005765972_1]

5. Toluene  outer membrane porin transport
   Toluene [extracellular space] <=> Toluene [periplasm]
   Genes: pal [WP_005765972_1]